A KEGG organism pathway
Organism: Ottowia oryzae (Prokaryotes > Bacteria > Betaproteobacteria > Ottowia)
Projected from a reference pathway through KEGG orthologs, so not all of it need apply to this organism.

[Reactions]
  Geranoyl-CoA => 3-(4-Methylpent-3-en-1-yl)pent-2-enedioyl-CoA. ATP + Geranoyl-CoA + HCO3- <=> ADP + Orthophosphate + 3-(4-Methylpent-3-en-1-yl)pent-2-enedioyl-CoA (R03494, EC 6.4.1.5). Catalysed by geranyl-CoA carboxylase alpha subunit: C6570_01055; geranyl-CoA carboxylase beta subunit: C6570_01065.
  3-Hydroxy-3-(4-methylpent-3-en-1-yl)glutaryl-CoA => 7-Methyl-3-oxo-6-octenoyl-CoA. 3-Hydroxy-3-(4-methylpent-3-en-1-yl)glutaryl-CoA <=> 7-Methyl-3-oxo-6-octenoyl-CoA + Acetate (R08090, EC 4.1.3.4). Catalysed by hydroxymethylglutaryl-CoA lyase: C6570_06110.
  7-Methyl-3-oxo-6-octenoyl-CoA => 5-Methylhex-4-enoyl-CoA. 7-Methyl-3-oxo-6-octenoyl-CoA + CoA <=> 5-Methylhex-4-enoyl-CoA + Acetyl-CoA (R08091, EC 2.3.1.16). Catalysed by acetyl-CoA acyltransferase: C6570_00685, C6570_11830.
  (2E)-5-Methylhexa-2,4-dienoyl-CoA => 3-Hydroxy-5-methylhex-4-enoyl-CoA. (2E)-5-Methylhexa-2,4-dienoyl-CoA + H2O <=> 3-Hydroxy-5-methylhex-4-enoyl-CoA (R08093, EC 4.2.1.17). Catalysed by enoyl-CoA hydratase: C6570_17095; 3-hydroxyacyl-CoA dehydrogenase / enoyl-CoA hydratase / 3-hydroxybutyryl-CoA epimerase: C6570_01005.
  3-Hydroxy-5-methylhex-4-enoyl-CoA => 5-Methyl-3-oxo-4-hexenoyl-CoA. 3-Hydroxy-5-methylhex-4-enoyl-CoA + NAD+ <=> 5-Methyl-3-oxo-4-hexenoyl-CoA + NADH + H+ (R08094, EC 1.1.1.35). Catalysed by 3-hydroxyacyl-CoA dehydrogenase / enoyl-CoA hydratase / 3-hydroxybutyryl-CoA epimerase: C6570_01005.
  5-Methyl-3-oxo-4-hexenoyl-CoA => 3-Methylcrotonyl-CoA. 5-Methyl-3-oxo-4-hexenoyl-CoA + CoA <=> 3-Methylcrotonyl-CoA + Acetyl-CoA (R08095, EC 2.3.1.16). Catalysed by acetyl-CoA acyltransferase: C6570_00685, C6570_11830.
  cis-2-Methyl-5-isopropylhexa-2,5-dienoyl-CoA => 3-Hydroxy-2,6-dimethyl-5-methylene-heptanoyl-CoA. cis-2-Methyl-5-isopropylhexa-2,5-dienoyl-CoA + H2O <=> 3-Hydroxy-2,6-dimethyl-5-methylene-heptanoyl-CoA (R06411, EC 4.2.1.17). Catalysed by enoyl-CoA hydratase: C6570_17095; 3-hydroxyacyl-CoA dehydrogenase / enoyl-CoA hydratase / 3-hydroxybutyryl-CoA epimerase: C6570_01005.
  trans-2-Methyl-5-isopropylhexa-2,5-dienoyl-CoA => 3-Hydroxy-2,6-dimethyl-5-methylene-heptanoyl-CoA. trans-2-Methyl-5-isopropylhexa-2,5-dienoyl-CoA + H2O <=> 3-Hydroxy-2,6-dimethyl-5-methylene-heptanoyl-CoA (R06412, EC 4.2.1.17). Catalysed by enoyl-CoA hydratase: C6570_17095; 3-hydroxyacyl-CoA dehydrogenase / enoyl-CoA hydratase / 3-hydroxybutyryl-CoA epimerase: C6570_01005.
  Links (R)-(+)-Citronellal and Citronellate. (R)-(+)-Citronellal + NAD+ + H2O <=> Citronellate + NADH + H+ (R08087, EC 1.2.1.-). Catalysed by citronellol/citronellal dehydrogenase: C6570_01070.
  Citronellyl-CoA => Geranoyl-CoA. Citronellyl-CoA + Acceptor <=> Geranoyl-CoA + Reduced acceptor (R08089, EC 1.3.99.-). Catalysed by citronellyl-CoA dehydrogenase: C6570_01060.
  Links (S)-(-)-Citronellal and Citronellate. (S)-(-)-Citronellal + NAD+ + H2O <=> Citronellate + NADH + H+ (R08096, EC 1.2.1.-). Catalysed by citronellol/citronellal dehydrogenase: C6570_01070.
  Links beta-Citronellol and (R)-(+)-Citronellal. beta-Citronellol + NAD+ <=> (R)-(+)-Citronellal + NADH + H+ (R10125, EC 1.1.1.-). Catalysed by citronellol/citronellal dehydrogenase: C6570_01070.
  Links (-)-Citronellol and (S)-(-)-Citronellal. (-)-Citronellol + NAD+ <=> (S)-(-)-Citronellal + NADH + H+ (R10126, EC 1.1.1.-). Catalysed by citronellol/citronellal dehydrogenase: C6570_01070.

This pathway is Pinene, camphor and geraniol degradation - Ottowia oryzae.
KEGG pathway otk00907
Class: Metabolism > Metabolism of terpenoids and polyketides
